# Quorum sensing - Glutamicibacter halophytocola
KEGG pathway gar02024
Organism: Glutamicibacter halophytocola (Prokaryotes > Bacteria > Actinomycetota > Glutamicibacter)
The steps and any description are KEGG's general ones. This genome's genes are matched to them by orthology.
Class: Cellular Processes > Cellular community - prokaryotes

Quorum sensing (QS) is a regulatory system that allows bacteria to share information about cell density and adjust gene expression accordingly. All QS bacteria produce and release chemical signal molecules called autoinducers (AIs) that increase in concentration as a function of cell density. The most commonly studied AIs belong to one of the following three categories: acylated homoserine lactones, also referred to as AI-1, used by Gram-negative bacteria; peptide signals, used by Gram-positive bacteria; and AI-2, used by both Gram-negative and Gram-positive bacteria. QS can be divided into at least 4 steps: production of AIs by the bacterial cell; release of AIs, either actively or passively, into the surrounding environment; recognition of AIs by specific receptors; and leading to changes in gene regulation once they exceed a threshold concentration. The processes controlled by QS include virulence, competence, conjugation, antibiotic production, motility, sporulation, and biofilm formation.

Interactions and regulation (reference wiring, genes placed by orthology)
* AOZ07_05600 [luxS] is linked to R-THMF (relation type not given).
* Succinate semialdehyde inhibits AOZ07_07045 [blcR].

Genes
* AOZ07_05600: S-ribosylhomocysteine lyase [K07173; EC 4.4.1.21]
* AOZ07_10120: anthranilate synthase [K01657; EC 4.1.3.27]
* AOZ07_06330: phospho-2-dehydro-3-deoxyheptonate aldolase [K01626; EC 2.5.1.54]
* AOZ07_16075: Fis family transcriptional regulator [K07667]
* AOZ07_15565: amino acid permease [K20265]
* AOZ07_07045: transcriptional regulator [K20539]
* AOZ07_15125: pectate lyase [K01728; EC 4.2.2.2]
* AOZ07_04320: long-chain fatty acid--CoA ligase [K01897; EC 6.2.1.3]
* AOZ07_06310: long-chain fatty acid--CoA ligase [K01897; EC 6.2.1.3]
* AOZ07_15135: AMP-dependent synthetase [K01897; EC 6.2.1.3]
* AOZ07_12925: Crp/Fnr family transcriptional regulator [K10914]
* AOZ07_17490: hypothetical protein [K01218; EC 3.2.1.78]
* AOZ07_10175: riboflavin biosynthesis protein RibD [K11752; EC 3.5.4.26, 1.1.1.193]
* AOZ07_04935: hypothetical protein [K09936]
* AOZ07_05215: ABC transporter substrate-binding protein [K15580]
* AOZ07_05220: ABC transporter permease [K15581]
* AOZ07_05225: peptide ABC transporter permease [K15582]
* AOZ07_05230: ABC transporter ATP-binding protein [K10823]
* AOZ07_07160: hypothetical protein [K02035]
* AOZ07_09280: ABC transporter substrate-binding protein [K02035]
* AOZ07_10820: peptide ABC transporter substrate-binding protein [K02035]
* AOZ07_14335: peptide ABC transporter substrate-binding protein [K02035]
* AOZ07_14710: peptide ABC transporter substrate-binding protein [K02035]
* AOZ07_15365: peptide ABC transporter substrate-binding protein [K02035]
* AOZ07_15845: peptide ABC transporter [K02035]
* AOZ07_16165: ABC transporter substrate-binding protein [K02035]
* AOZ07_16765: ABC transporter substrate-binding protein [K02035]
* AOZ07_17515: peptide ABC transporter substrate-binding protein [K02035]
* AOZ07_09285: ABC transporter permease [K02033]
* AOZ07_10815: peptide ABC transporter permease [K02033]
* AOZ07_14715: ABC transporter permease [K02033]
* AOZ07_15360: ABC transporter permease [K02033]
* AOZ07_15850: ABC transporter permease [K02033]
* AOZ07_16170: ABC transporter permease [K02033]
* AOZ07_16760: ABC transporter permease [K02033]
* AOZ07_17520: peptide ABC transporter permease [K02033]
* AOZ07_09290: hypothetical protein [K02031]
* AOZ07_10810: peptide ABC transporter permease [K02034]
* AOZ07_14325: ABC transporter permease [K02034]
* AOZ07_14720: peptide ABC transporter permease [K02034]
* AOZ07_15355: peptide ABC transporter permease [K02034]
* AOZ07_15855: ABC transporter permease [K02034]
* AOZ07_16755: ABC transporter permease [K02034]
* AOZ07_17525: ABC transporter permease [K02034]
* AOZ07_05255: glutathione ABC transporter ATP-binding protein [K02031]
* AOZ07_10805: glutathione ABC transporter ATP-binding protein [K02031]
* AOZ07_14320: dipeptide/oligopeptide/nickel ABC transporter ATP-binding protein [K02031]
* AOZ07_14725: ABC transporter ATP-binding protein [K02031]
* AOZ07_15350: glutathione ABC transporter ATP-binding protein [K02031]
* AOZ07_15860: hypothetical protein [K02031]
* AOZ07_16155: ABC transporter ATP-binding protein [K02031]
* AOZ07_16750: hypothetical protein [K02031]
* AOZ07_17530: ABC transporter ATP-binding protein [K02031]
* AOZ07_14315: dipeptide/oligopeptide/nickel ABC transporter ATP-binding protein [K02032]
* AOZ07_17950: preprotein translocase YidC [K03217]
* AOZ07_12190: preprotein translocase subunit SecE [K03073]
* AOZ07_09860: preprotein translocase subunit SecG [K03075]
* AOZ07_11985: preprotein translocase subunit SecY [K03076]
* AOZ07_08955: hypothetical protein [K03210]
* AOZ07_10760: preprotein translocase subunit SecA [K03070; EC 7.4.2.8]
* AOZ07_07650: signal recognition particle-docking protein FtsY [K03110]
* AOZ07_07705: signal recognition particle [K03106; EC 3.6.5.4]
